# Homologous recombination - Microbacterium triticisoli
KEGG pathway mimz03440
Organism: Microbacterium triticisoli (Prokaryotes > Bacteria > Actinomycetota > Microbacterium)
Genes are placed on KEGG's reference pathway by orthology. The organism may not use every step.
Only part of this genome's gene assignments is listed here.
Class: Genetic Information Processing > Replication and repair

Homologous recombination (HR) is essential for the accurate repair of DNA double-strand breaks (DSBs), potentially lethal lesions. HR takes place in the late S-G2 phase of the cell cycle and involves the generation of a single-stranded region of DNA, followed by strand invasion, formation of a Holliday junction, DNA synthesis using the intact strand as a template, branch migration and resolution. It is investigated that RecA/Rad51 family proteins play a central role. The breast cancer susceptibility protein Brca2 and the RecQ helicase BLM (Bloom syndrome mutated) are tumor suppressors that maintain genome integrity, at least in part, through HR.

[Genes]
* ruvC (OED01_07855): crossover junction endodeoxyribonuclease RuvC [K01159; EC 3.1.21.10]
* dnaG (OED01_08885): DNA primase [K02316; EC 2.7.7.101]
* polA (OED01_08195): DNA polymerase I [K02335; EC 2.7.7.7]
* dnaE (OED01_09850): DNA polymerase III subunit alpha [K02337; EC 2.7.7.7]
* dnaN (OED01_00010): DNA polymerase III subunit beta [K02338; EC 2.7.7.7]
* ruvA (OED01_07860): Holliday junction branch migration protein RuvA [K03550]
* recA (OED01_06560): recombination protein RecA [K03553]
* recO (OED01_08920): DNA repair protein RecO (recombination protein O) [K03584]
* recN (OED01_10250): DNA repair protein RecN (Recombination protein N) [K03631]
